Phenylalanine, tyrosine and tryptophan biosynthesis - Pseudanabaena galeata
KEGG pathway pgx00400
Organism: Pseudanabaena galeata (Prokaryotes > Bacteria > Cyanobacteriota > Pseudanabaena)
Genes are placed on KEGG's reference pathway by orthology. The organism may not use every step.
Only part of this genome's gene assignments is listed here.
Class: Metabolism > Amino acid metabolism

[Tryptophan biosynthesis, chorismate => tryptophan (module M00023, complete in this genome)]
1) Chorismate => Anthranilate. Chorismate + Ammonia <=> Anthranilate + Pyruvate + H2O (R00985, EC 4.1.3.27). Catalysed by anthranilate synthase component I: trpE (OA858_10705). Alternatively: Chorismate + L-Glutamine <=> Anthranilate + Pyruvate + L-Glutamate (R00986, EC 4.1.3.27). Catalysed by anthranilate synthase component I: trpE.
2) Anthranilate <=> N-(5-Phospho-D-ribosyl)anthranilate. N-(5-Phospho-D-ribosyl)anthranilate + Diphosphate <=> Anthranilate + 5-Phospho-alpha-D-ribose 1-diphosphate (R01073, EC 2.4.2.18). Catalysed by anthranilate phosphoribosyltransferase: trpD (OA858_00830).
3) N-(5-Phospho-D-ribosyl)anthranilate <=> 1-(2-Carboxyphenylamino)-1-deoxy-D-ribulose 5-phosphate. Reaction R03509.
4) 1-(2-Carboxyphenylamino)-1-deoxy-D-ribulose 5-phosphate <=> Indoleglycerol phosphate. 1-(2-Carboxyphenylamino)-1-deoxy-D-ribulose 5-phosphate <=> Indoleglycerol phosphate + CO2 + H2O (R03508, EC 4.1.1.48). Catalysed by indole-3-glycerol phosphate synthase: trpC (OA858_00610).
5) Indoleglycerol phosphate <=> L-Tryptophan. L-Serine + Indoleglycerol phosphate <=> L-Tryptophan + D-Glyceraldehyde 3-phosphate + H2O (R02722, EC 4.2.1.20). Catalysed by tryptophan synthase alpha chain: trpA (OA858_01725); tryptophan synthase beta chain: trpB (OA858_17435).

[Shikimate pathway, phosphoenolpyruvate + erythrose-4P => chorismate (module M00022, partly present)]
1) Phosphoenolpyruvate + D-Erythrose 4-phosphate => 2-Dehydro-3-deoxy-D-arabino-heptonate 7-phosphate. Phosphoenolpyruvate + D-Erythrose 4-phosphate + H2O <=> 2-Dehydro-3-deoxy-D-arabino-heptonate 7-phosphate + Orthophosphate (R01826, EC 2.5.1.54). Catalysed by 3-deoxy-7-phosphoheptulonate synthase: aroF (OA858_02315).
2) 2-Dehydro-3-deoxy-D-arabino-heptonate 7-phosphate => 3-Dehydroquinate. 2-Dehydro-3-deoxy-D-arabino-heptonate 7-phosphate <=> 3-Dehydroquinate + Orthophosphate (R03083, EC 4.2.3.4). Catalysed by 3-dehydroquinate synthase: aroB (OA858_03220).
3) 3-Dehydroquinate <=> 3-Dehydroshikimate. 3-Dehydroquinate <=> 3-Dehydroshikimate + H2O (R03084, EC 4.2.1.10). Catalysed by 3-dehydroquinate dehydratase II: aroQ (OA858_17410).
4) 3-Dehydroshikimate <=> Shikimate. Reaction R02413.
5) Shikimate => Shikimate 3-phosphate. Reaction R02412.
6) Shikimate 3-phosphate <=> 5-O-(1-Carboxyvinyl)-3-phosphoshikimate. Phosphoenolpyruvate + Shikimate 3-phosphate <=> Orthophosphate + 5-O-(1-Carboxyvinyl)-3-phosphoshikimate (R03460, EC 2.5.1.19). Catalysed by 3-phosphoshikimate 1-carboxyvinyltransferase: aroA (OA858_13500).
7) 5-O-(1-Carboxyvinyl)-3-phosphoshikimate => Chorismate. 5-O-(1-Carboxyvinyl)-3-phosphoshikimate <=> Chorismate + Orthophosphate (R01714, EC 4.2.3.5). Catalysed by chorismate synthase: aroC (OA858_03735).

[Phenylalanine biosynthesis, chorismate => phenylpyruvate => phenylalanine (module M00024, partly present)]
1) Chorismate <=> Prephenate (R01715, EC 5.4.99.5). Catalysed by chorismate mutase: aroH (OA858_02730).
2) Prephenate => Phenylpyruvate. Prephenate <=> Phenylpyruvate + H2O + CO2 (R01373, EC 4.2.1.51). Catalysed by prephenate dehydratase: pheA (OA858_17070).
3) Phenylpyruvate <=> L-Phenylalanine. L-Phenylalanine + 2-Oxoglutarate <=> Phenylpyruvate + L-Glutamate (R00694, EC 2.6.1.9). Catalysed by histidinol-phosphate aminotransferase: hisC (OA858_02895).

[Further reactions]
  3-(4-Hydroxyphenyl)pyruvate <=> L-Tyrosine. L-Tyrosine + 2-Oxoglutarate <=> 3-(4-Hydroxyphenyl)pyruvate + L-Glutamate (R00734, EC 2.6.1.9). Catalysed by histidinol-phosphate aminotransferase: hisC.
  L-Arogenate => L-Tyrosine. L-Arogenate + NADP+ <=> L-Tyrosine + CO2 + NADPH + H+ (R00733, EC 1.3.1.78). Catalysed by arogenate dehydrogenase (NADP+): OA858_11070.
  L-Arogenate => L-Phenylalanine. L-Arogenate <=> L-Phenylalanine + H2O + CO2 (R00691, EC 4.2.1.51). Catalysed by prephenate dehydratase: pheA.
  Indoleglycerol phosphate <=> Indole. Indoleglycerol phosphate <=> Indole + D-Glyceraldehyde 3-phosphate (R02340, EC 4.2.1.20). Catalysed by tryptophan synthase alpha chain: trpA; tryptophan synthase beta chain: trpB.
  Indole => L-Tryptophan. L-Serine + Indole <=> L-Tryptophan + H2O (R00674, EC 4.2.1.20). Catalysed by tryptophan synthase alpha chain: trpA; tryptophan synthase beta chain: trpB.

[Modules complete in this genome]
  Tryptophan biosynthesis, chorismate => tryptophan (M00023)
